Protoporphyrin-IX biosynthesis in Acinetobacter variabilis

Class: Porphyrin-containing compound metabolism. Proteins placed by automatic annotation (unreviewed entries).

Sub-pathway: 5-aminolevulinate from L-glutamyl-tRNA(Glu)
Step 1 of 2: glutamyl-tRNA reductase (EC 1.2.1.70). Genes: hemA (F969_02765, N8WTU1)
  (S)-4-amino-5-oxopentanoate + tRNA(Glu) + NADP(+) = L-glutamyl-tRNA(Glu) + NADPH + H(+) [RHEA:12344]
Step 2 of 2: glutamate-1-semialdehyde 2,1-aminomutase (EC 5.4.3.8). Genes: hemL (F969_03464, N8WRV8)
  (S)-4-amino-5-oxopentanoate = 5-aminolevulinate [RHEA:14265]

Sub-pathway: coproporphyrinogen-III from 5-aminolevulinate
Step 1 of 4: porphobilinogen synthase (EC 4.2.1.24). Genes: F969_01940 (N8WW06)
  2 5-aminolevulinate = porphobilinogen + 2 H2O + H(+) [RHEA:24064]
Step 2 of 4: hydroxymethylbilane synthase (EC 2.5.1.61). Genes: hemC (F969_00961, N8VJJ1)
  4 porphobilinogen + H2O = hydroxymethylbilane + 4 NH4(+) [RHEA:13185]
Step 3 of 4: uroporphyrinogen-III synthase (EC 4.2.1.75). Genes: F969_00962 (N8WXV9)
  hydroxymethylbilane = uroporphyrinogen III + H2O [RHEA:18965]
Step 4 of 4: uroporphyrinogen decarboxylase (EC 4.1.1.37). Genes: hemE (F969_01656, N8WVM0)
  uroporphyrinogen III + 4 H(+) = coproporphyrinogen III + 4 CO2 [RHEA:19865]

Sub-pathway: protoporphyrinogen-IX from coproporphyrinogen-III (AdoMet route)
Step 1 of 1: coproporphyrinogen dehydrogenase (EC 1.3.98.3). Genes: F969_03595 (N8WQ43)
  coproporphyrinogen III + 2 S-adenosyl-L-methionine = protoporphyrinogen IX + 2 5'-deoxyadenosine + 2 L-methionine + 2 CO2 [RHEA:15425]

Sub-pathway: protoporphyrinogen-IX from coproporphyrinogen-III (O2 route)
Step 1 of 1: coproporphyrinogen oxidase (EC 1.3.3.3). Genes: hemF (F969_03596, N8WKE6)
  coproporphyrinogen III + O2 + 2 H(+) = protoporphyrinogen IX + 2 CO2 + 2 H2O [RHEA:18257]

Sub-pathway: protoporphyrin-IX from protoporphyrinogen-IX
Step 1 of 1. Genes: F969_01982 (N8VGR4)
  protoporphyrinogen IX + 3 A = protoporphyrin IX + 3 AH2 [RHEA:62000]
